Malonyl-CoA biosynthesis in Setaria viridis

Class: Lipid metabolism. Proteins placed by automatic annotation (unreviewed entries).

Sub-pathway: malonyl-CoA from acetyl-CoA
Step 1 of 1: biotin carboxylase (EC 6.3.4.14); acetyl-CoA carboxylase (EC 6.4.1.2). Genes: SEVIR_7G015500v2 (B5QSJ9), SEVIR_9G272600v2 (A0A4U6SY93)
  N(6)-biotinyl-L-lysyl-[protein] + hydrogencarbonate + ATP = N(6)-carboxybiotinyl-L-lysyl-[protein] + ADP + phosphate + H(+) [RHEA:13501]
  hydrogencarbonate + acetyl-CoA + ATP = malonyl-CoA + ADP + phosphate + H(+) [RHEA:11308]
